Glycosaminoglycan biosynthesis - heparan sulfate / heparin - Epargyreus clarus
KEGG pathway eclr00534
Organism: Epargyreus clarus (Eukaryotes > Animals > Insects > Lepidoptera)
The steps and any description are KEGG's general ones. This genome's genes are matched to them by orthology.
Only part of this genome's gene assignments is listed here.
Class: Metabolism > Glycan biosynthesis and metabolism

Glycosaminoglycan biosynthesis, linkage tetrasaccharide (module M00057, partly present):
(1) [Protein]-L-serine => (Xyl)1 (Ser)1. UDP-D-xylose + [Protein]-L-serine <=> UDP + G00154 (R05925, EC 2.4.2.26). Catalysed by protein xylosyltransferase: oxt (140755835).
(2) (Xyl)1 (Ser)1 => (Gal)1 (Xyl)1 (Ser)1. UDP-D-galactose + G00154 <=> UDP + G00155 (R05926, EC 2.4.1.133). Catalysed by xylosylprotein 4-beta-galactosyltransferase: beta4GalT7 (140745882).
(3) (Gal)1 (Xyl)1 (Ser)1 => (Gal)2 (Xyl)1 (Ser)1. Reaction R05927.
(4) (Gal)2 (Xyl)1 (Ser)1 => (Gal)2 (GlcA)1 (Xyl)1 (Ser)1. Reaction R05928.

Further reactions:
- (Gal)2 (GlcA)1 (GlcNAc)1 (Xyl)1 (Ser)1 => (Gal)2 (GlcA)2 (GlcNAc)1 (Xyl)1 (Ser)1. UDP-D-glucuronate + G00162 <=> UDP + G00163 (R05935, EC 2.4.1.225). Catalysed by glucuronyl/N-acetylglucosaminyl transferase EXT1: ttv (140753316); glucuronyl/N-acetylglucosaminyl transferase EXT2: sotv (140745049).
- G00164 + UDP-D-glucuronate <=> G00165 + UDP (R10138, EC 2.4.1.225). Catalysed by glucuronyl/N-acetylglucosaminyl transferase EXT1: ttv; glucuronyl/N-acetylglucosaminyl transferase EXT2: sotv.
- G00165 + UDP-N-acetyl-D-glucosamine <=> G13062 + UDP (R10139, EC 2.4.1.224). Catalysed by glucuronyl/N-acetylglucosaminyl transferase EXT1: ttv; glucuronyl/N-acetylglucosaminyl transferase EXT2: sotv.

Other genes on the map:
- Hsepi (140753042): heparosan-N-sulfate-glucuronate 5-epimerase [K01793; EC 5.1.3.17]
- sfl (140751053): heparan sulfate N-deacetylase/N-sulfotransferase NDST2 [K02577; EC 3.5.1.-, 2.8.2.8]
- Hs3st-B (140744207): [heparan sulfate]-glucosamine 3-sulfotransferase 3 [K07809; EC 2.8.2.30]

Modules complete in this genome:
- Glycosaminoglycan biosynthesis, heparan sulfate backbone (M00059)
